GMP biosynthesis in Desulfurispirillum indicum S5

Class: Purine metabolism. Proteins placed by automatic annotation (unreviewed entries).

Sub-pathway: GMP from XMP (L-Gln route)
Step 1 of 1: GMP synthase (glutamine-hydrolyzing) (EC 6.3.5.2). Genes: guaA (Selin_0987, E6W361)
  XMP + L-glutamine + ATP + H2O = GMP + L-glutamate + AMP + diphosphate + 2 H(+) [RHEA:11680]
